EMBL GEMs Hymenobacter roseosalivarius DSM 11622: genome-scale metabolic model of Hymenobacter roseosalivarius DSM 11622
Built automatically with CarveMe from the RefSeq genome (Machado et al. 2018, PMID 30192979).

The model has 1670 reactions, 1203 metabolites and 677 genes. Metabolites by compartment: cytosol 836, periplasm 192, extracellular space 175.
The model file names no subsystems; reactions are grouped by the subsystem or pathway that their identifiers have in BiGG, VMH, KEGG or MetaCyc, so a group may be only a fragment of its pathway.

Subsystems (reactions, genes):
- Exchange and demand reactions: 176, 0
- Glycerophospholipid metabolism: 127, 16
- Cell Envelope Biosynthesis: 126, 47
- Cofactor and Prosthetic Group Biosynthesis: 109, 95
- Transport, Inner Membrane: 103, 24
- Alternate Carbon Metabolism: 90, 76
- Nucleotide Salvage Pathway: 90, 52
- Transport, Outer Membrane Porin: 77, 5
- Transport: 51, 22
- Lipopolysaccharide Biosynthesis / Recycling: 50, 26
- Membrane Lipid Metabolism: 44, 23
- Transport, extracellular: 42, 15
- Murein Recycling: 31, 16
- Inorganic Ion Transport and Metabolism: 30, 15
- Transport, Outer Membrane: 25, 4
- Arginine and proline metabolism: 23, 22
- Purine and Pyrimidine Biosynthesis: 22, 18
- Methionine Metabolism: 22, 16
- Tyrosine, Tryptophan, and Phenylalanine Metabolism: 21, 23
- Valine, leucine, and isoleucine metabolism: 20, 14
- Glycolysis / Gluconeogenesis: 18, 24
- Aromatic Compound degradation: 17, 6
- Reactions with no subsystem: 17, 11
- Lysine metabolism: 16, 9
- Histidine metabolism: 14, 12
- Cysteine Metabolism: 13, 15
- Murein Biosynthesis: 12, 8
- Citric Acid Cycle: 12, 16
- Amino acids and related molecules: 12, 8
- Threonine and Lysine Metabolism: 12, 15
- Oxidative Phosphorylation: 12, 18
- Pentose phosphate pathway: 11, 16
- Folate Metabolism: 10, 7
- 4 hydroxyphenylacetate catabolism: 7, 3
- Alanine and Aspartate Metabolism: 7, 11
- Glycine and Serine Metabolism: 7, 9
- Lipids: 6, 6
- Pyruvate metabolism: 6, 5
- Nitrogen metabolism: 6, 5
- Glutamate metabolism: 6, 5
- Tyrosine metabolism: 5, 3
- Amino Acid Metabolism: 5, 4
- Valine, leucine and isoleucine degradation: 5, 2
- Glyoxylate and dicarboxylate metabolism: 5, 3
- Central Metabolism: 5, 8
- Anaplerotic Reactions: 5, 6
- NAD Metabolism: 5, 3
- TCA cycle: 4, 6
- Sulfur metabolism: 4, 1
- Methylglyoxal Metabolism: 4, 6
- Aromatic Compounds Degradation, B Ketoadipate pathway: 4, 2
- Vitamins and Cofactor Biosynthesis: 4, 4
- Glycine, serine, alanine, and threonine metabolism: 4, 3
- Galactose metabolism: 3, 2
- Riboflavin metabolism: 3, 3
- Propanoate metabolism: 3, 5
- Butanoate metabolism: 3, 4
- Nucleotides and nucleic acids: 3, 2
- Lysine biosynthesis: 3, 2
- Starch metabolism: 3, 2
- Starch and sucrose metabolism: 3, 3
- Other Amino Acid Metabolism: 3, 3
- Pyrimidine metabolism: 3, 2
- Folate biosynthesis: 3, 4
- Energy Metabolism: 3, 1
- Glucan Metabolism: 3, 1
- PHAs Metabolism: 2, 1
- Fatty Acid Degradation: 2, 4
- Nucleotide Metabolism: 2, 2
- Glycerolipid metabolism: 2, 3
- Tryptophan metabolism: 2, 2
- cyanophycin metabolism: 2, 2
- Membrane bioenergetics: 2, 1
- Polyprenyl Metabolism: 2, 1
- Glycine, serine and threonine metabolism: 2, 0
- Glutathione metabolism: 2, 1
- Biomass and maintenance functions: 2, 3
- Gluconeogenesis: 2, 1
- Respiration: 2, 3
- Pentose and glucuronate interconversions: 2, 2
- Xylan Metabolism: 2, 1
- Ubiquinone and other terpenoid-quinone biosynthesis: 1, 1
- Benzoate degradation: 1, 0
- Urea cycle and metabolism of amino groups: 1, 1
- Aminosugars metabolism: 1, 0
- Carbohydrate Metabolism: 1, 0
- Nucleotides: 1, 1
- IMP Biosynthesis: 1, 1
- Redox Metabolism: 1, 1
- Phenylalanine, tyrosine and tryptophan biosynthesis: 1, 2
- beta-Alanine metabolism: 1, 0
- Urea cycle/amino group metabolism: 1, 1
- Alternate Carbon and Nitrogen source, Amines and Polyamines Metabolism: 1, 0
- Purine metabolism: 1, 1
- UTP/CTP de novo Synthesis: 1, 1
- Phenylacetyl-CoA pathway: 1, 0
- Pyrimidine catabolism: 1, 1
- Cellulose Metabolism: 1, 1
- Fatty acid activation: 1, 1
- Fatty Acid Metabolism: 1, 0
- Methane metabolism: 1, 2
- Carbohydrates and related molecules: 1, 0
- Glycolysis: 1, 2
- Mannan Metabolism: 1, 0
- One carbon pool by folate: 1, 2
- Membrane Metabolism: 1, 0
- Glyoxylate Metabolism: 1, 0
- Glycogen Metabolism: 1, 1
- Citrate cycle (TCA cycle): 1, 1
- Anaplerotic Pathway: 1, 0
- Inositol phosphate metabolism: 1, 0
- 1 2 Propanediol Catabolism: 1, 1
- Inositol Metabolism: 1, 1
- Nicotinate and nicotinamide metabolism: 1, 1
- Other: 1, 0
- Nitrite metabolism: 1, 1
- Aromatic Acid Breakdown: 1, 1
- Phenylalanine metabolism: 1, 5
- CoA Biosynthesis: 1, 1
- Vitamin B6 metabolism: 1, 2
- Pyridoxine Metabolism: 1, 1
- Alternate Carbon source: 1, 0
- Cofactor and Prosthetic Group Metabolism: 1, 4

Biomass reaction Biomass reaction: 0.000215957 10-Formyltetrahydrofolate + 0.497466 L-Alanine + 0.000215957 S-Adenosyl-L-methionine + 0.286451 L-Arginine + 0.233442 L-Asparagine + 0.233442 L-Aspartate + 52.4155 ATP + 0.00504062 Calcium + 0.00504062 Chloride + 0.000557809 Coenzyme A + 9.68419e-05 Co2+ + 0.129292 CTP + 0.000686609 Cu2+ + 0.0886878 L-Cysteine + 0.0253397 DATP + 0.0261638 DCTP + 0.0261638 DGTP + 0.0253397 DTTP + 0.000215957 Flavin adenine dinucleotide oxidized + 0.00650293 Fe2+ + 0.00756142 Fe3+ + 0.254849 L-Glutamine + 0.254849 L-Glutamate + 0.59329 Glycine + 0.208303 GTP + 47.0666 H2O + 0.0917461 L-Histidine + 0.281354 L-Isoleucine + 0.189029 Potassium + 0.436303 L-Leucine + 0.332324 L-Lysine + 0.148832 L-Methionine + 0.00840103 Magnesium + 0.000215957 5,10-Methylenetetrahydrofolate + 0.000669178 Mn2+ + 9.68419e-05 Menaquinol 8 + 0.00177318 Nicotinamide adenine dinucleotide + 0.000432883 Nicotinamide adenine dinucleotide phosphate + 0.179414 L-Phenylalanine + 0.214074 L-Proline + 0.000215957 Pyridoxal 5'-phosphate + 0.000215957 Riboflavin + 0.208977 L-Serine + 0.004201 Sulfate + 0.000215957 5,6,7,8-Tetrahydrofolate + 0.000215957 Thiamine diphosphate + 0.245675 L-Threonine + 0.0550478 L-Tryptophan + 0.133541 L-Tyrosine + 0.0968419 Undecaprenyl-diphospho-N-acetylmuramoyl-(N-acetylglucosamine)-L-ala-D-glu-meso-2,6-diaminopimeloyl-D-ala-D-ala + 0.139553 UTP + 0.409798 L-Valine + 0.000330231 Zinc => 52.2462 ADP + 52.2462 H+ + 52.242 Phosphate + 0.749462 Diphosphate